Organism: Oryza sativa Kitaake
Source: MapMan bin assignment (PLAZA 5.0)

Genes assigned to this bin (1):
- OsKitaake01g278700

MapMan bin: Protein biosynthesis > organelle machinery > plastidial ribosome > small ribosomal subunit proteome > component psRPS20
Identifier: 17.7.2.2.20
Parent bin: Protein biosynthesis > organelle machinery > plastidial ribosome > small ribosomal subunit proteome
